A KEGG organism pathway
Organism: Rubrobacter radiotolerans (Prokaryotes > Bacteria > Actinomycetota > Rubrobacter)
Projected from a reference pathway through KEGG orthologs, so not all of it need apply to this organism.

## Reactions
* (Indol-3-yl)acetamide => Indole-3-acetate. (Indol-3-yl)acetamide + H2O <=> Indole-3-acetate + Ammonia (R03096, EC 3.5.1.4). Catalysed by amidase: RradSPS_0079, RradSPS_0954, RradSPS_1676.
* 2-Oxoadipate => Glutaryl-CoA. 2-Oxoadipate + CoA + NAD+ <=> Glutaryl-CoA + CO2 + NADH + H+ (R01933, EC 1.2.1.-). Catalysed by dihydrolipoyl dehydrogenase: RradSPS_0395; 2-oxoglutarate dehydrogenase E2 component (dihydrolipoamide succinyltransferase): RradSPS_0418.
* Glutaryl-CoA => Crotonoyl-CoA. Glutaryl-CoA + Electron-transferring flavoprotein <=> Crotonoyl-CoA + Reduced electron-transferring flavoprotein + CO2 (R02488, EC 1.3.8.6). Catalysed by glutaryl-CoA dehydrogenase: RradSPS_1659, RradSPS_1843, RradSPS_2089.
* Crotonoyl-CoA => (S)-3-Hydroxybutanoyl-CoA. (S)-3-Hydroxybutanoyl-CoA <=> Crotonoyl-CoA + H2O (R03026, EC 4.2.1.17). Catalysed by enoyl-CoA hydratase: RradSPS_2106.
* Acetoacetyl-CoA => Acetyl-CoA. 2 Acetyl-CoA <=> CoA + Acetoacetyl-CoA (R00238, EC 2.3.1.9). Catalysed by acetyl-CoA C-acetyltransferase: RradSPS_0424, RradSPS_0604.

This pathway is Tryptophan metabolism - Rubrobacter radiotolerans.
KEGG pathway rrd00380
Class: Metabolism > Amino acid metabolism
